Trehalose biosynthesis in Gloeomargarita lithophora Alchichica-D10

Class: Glycan biosynthesis. Proteins placed by automatic annotation (unreviewed entries).

Member: trehalose-phosphatase (EC 3.1.3.12). Genes: otsB (GlitD10_0076, A0A1J0A8Z3)
  alpha,alpha-trehalose 6-phosphate + H2O = alpha,alpha-trehalose + phosphate [RHEA:23420]
